Pathway: Linoleic acid metabolism - Sitophilus oryzae (rice weevil)
KEGG pathway soy00591
Organism: Sitophilus oryzae (rice weevil) (Eukaryotes > Animals > Insects > Coleoptera)
Projected from a reference pathway through KEGG orthologs, so not all of it need apply to this organism.
Class: Metabolism > Lipid metabolism

## Reactions
Phosphatidylcholine => Linoleate. Phosphatidylcholine + H2O <=> 1-Acyl-sn-glycero-3-phosphocholine + Linoleate (R07064, EC 3.1.1.4). Catalysed by secretory phospholipase A2: 115875606, 115882030, 115883125, 115885038, 115886214; calcium-independent phospholipase A2: iPLA2-VIA (115880313).
Linoleate => 9(10)-EpOME. Linoleate + Oxygen + NADPH + H+ <=> 9(10)-EpOME + NADP+ + H2O (R07055, EC 1.14.14.1). Catalysed by cytochrome P450 family 3 subfamily A: 115882271, 115887743, 115888532, 115888893.
Linoleate => 12(13)-EpOME. Linoleate + Oxygen + NADPH + H+ <=> 12(13)-EpOME + NADP+ + H2O (R07056, EC 1.14.14.1). Catalysed by cytochrome P450 family 3 subfamily A: 115882271, 115887743, 115888532, 115888893.
